MapMan bin: RNA biosynthesis > transcriptional regulation > transcription factor (PHD)
Species: Eragrostis curvula
Database: MapMan bin assignment (PLAZA 5.0)
Identifier: 15.5.29
Parent bin: RNA biosynthesis > transcriptional regulation

Genes assigned to this bin (10):
EJB05_04842, EJB05_04868, EJB05_10712, EJB05_18251, EJB05_28069, EJB05_28460, EJB05_29525, EJB05_43256, EJB05_53945, EJB05_56721
